Hydrogen sulfide biosynthesis in Novispirillum itersonii

Class: Sulfur metabolism. Proteins placed by automatic annotation (unreviewed entries).

Sub-pathway: sulfite from sulfate
Step 1 of 3: sulfate adenylyltransferase (EC 2.7.7.4); adenylyl-sulfate kinase (EC 2.7.1.25). Genes: cysC (FHS48_000955, A0A7X0DL14)
  sulfate + ATP + H(+) = adenosine 5'-phosphosulfate + diphosphate [RHEA:18133]
  adenosine 5'-phosphosulfate + ATP = 3'-phosphoadenylyl sulfate + ADP + H(+) [RHEA:24152]
